L-histidine biosynthesis in Odoribacter laneus YIT 12061

Class: Amino-acid biosynthesis. Proteins placed by automatic annotation (unreviewed entries).

Sub-pathway: L-histidine from 5-phospho-alpha-D-ribose 1-diphosphate
Step 1 of 9: ATP phosphoribosyltransferase (EC 2.4.2.17). Genes: hisG (HMPREF9449_01702, H1DHG6)
  1-(5-phospho-beta-D-ribosyl)-ATP + diphosphate = 5-phospho-alpha-D-ribose 1-diphosphate + ATP [RHEA:18473]
Step 3 of 9: phosphoribosyl-AMP cyclohydrolase (EC 3.5.4.19); phosphoribosyl-ATP diphosphatase (EC 3.6.1.31). Genes: hisI (HMPREF9449_01695, H1DHF9)
  1-(5-phospho-beta-D-ribosyl)-5'-AMP + H2O = 1-(5-phospho-beta-D-ribosyl)-5-[(5-phospho-beta-D-ribosylamino)methylideneamino]imidazole-4-carboxamide [RHEA:20049]
  1-(5-phospho-beta-D-ribosyl)-ATP + H2O = 1-(5-phospho-beta-D-ribosyl)-5'-AMP + diphosphate + H(+) [RHEA:22828]
Step 4 of 9: 1-(5-phosphoribosyl)-5-[(5-phosphoribosylamino)methylideneamino]imidazole-4-carboxamide isomerase (EC 5.3.1.16). Genes: hisA (HMPREF9449_01697, H1DHG1)
  1-(5-phospho-beta-D-ribosyl)-5-[(5-phospho-beta-D-ribosylamino)methylideneamino]imidazole-4-carboxamide = 5-[(5-phospho-1-deoxy-D-ribulos-1-ylimino)methylamino]-1-(5-phospho-beta-D-ribosyl)imidazole-4-carboxamide [RHEA:15469]
Step 5 of 9: imidazole glycerol-phosphate synthase (EC 4.3.2.10). Genes: hisF (HMPREF9449_01696, H1DHG0)
  5-[(5-phospho-1-deoxy-D-ribulos-1-ylimino)methylamino]-1-(5-phospho-beta-D-ribosyl)imidazole-4-carboxamide + L-glutamine = D-erythro-1-(imidazol-4-yl)glycerol 3-phosphate + 5-amino-1-(5-phospho-beta-D-ribosyl)imidazole-4-carboxamide + L-glutamate + H(+) [RHEA:24793]
Step 5 of 9: imidazole glycerol-phosphate synthase (EC 4.3.2.10); glutaminase (EC 3.5.1.2). Genes: hisH (HMPREF9449_01698, H1DHG2)
  5-[(5-phospho-1-deoxy-D-ribulos-1-ylimino)methylamino]-1-(5-phospho-beta-D-ribosyl)imidazole-4-carboxamide + L-glutamine = D-erythro-1-(imidazol-4-yl)glycerol 3-phosphate + 5-amino-1-(5-phospho-beta-D-ribosyl)imidazole-4-carboxamide + L-glutamate + H(+) [RHEA:24793]
  L-glutamine + H2O = L-glutamate + NH4(+) [RHEA:15889]
Step 6 of 9: imidazoleglycerol-phosphate dehydratase (EC 4.2.1.19); histidinol-phosphatase (EC 3.1.3.15). Genes: hisB (HMPREF9449_01699, H1DHG3)
  D-erythro-1-(imidazol-4-yl)glycerol 3-phosphate = 3-(imidazol-4-yl)-2-oxopropyl phosphate + H2O [RHEA:11040]
  L-histidinol phosphate + H2O = L-histidinol + phosphate [RHEA:14465]
Step 7 of 9: histidinol-phosphate transaminase (EC 2.6.1.9). Genes: hisC (HMPREF9449_01700, H1DHG4)
  L-histidinol phosphate + 2-oxoglutarate = 3-(imidazol-4-yl)-2-oxopropyl phosphate + L-glutamate [RHEA:23744]
Step 8 of 9: histidinol-phosphatase (EC 3.1.3.15). Genes: HMPREF9449_00771 (H1DET5)
  L-histidinol phosphate + H2O = L-histidinol + phosphate [RHEA:14465]
Step 9 of 9: histidinol dehydrogenase (EC 1.1.1.23). Genes: hisD (HMPREF9449_01701, H1DHG5)
  L-histidinol + 2 NAD(+) + H2O = L-histidine + 2 NADH + 3 H(+) [RHEA:20641]
